Organism: Lonicera japonica
Source: MapMan bin assignment (PLAZA 5.0)

Genes assigned to this bin (1):
- Lj6A794T100

MapMan bin: External stimuli response > light > UV-A/blue light > PLP-mediated photoperception > photoreceptor (PLP)
Identifier: 26.1.2.4.1
Parent bin: External stimuli response > light > UV-A/blue light > PLP-mediated photoperception
